Pathway: Oxidative phosphorylation - Borrelia nietonii
KEGG pathway bny00190
Organism: Borrelia nietonii (Prokaryotes > Bacteria > Spirochaetota > Borrelia)
The steps and any description are KEGG's general ones. This genome's genes are matched to them by orthology.
Class: Metabolism > Energy metabolism

Genes:
- bhYOR_000092: V-type ATP synthase subunit A [K02117; EC 7.1.2.2, 7.2.2.1]
- bhYOR_000091: V-type ATP synthase subunit B [K02118]
- bhYOR_000090: V-type ATP synthase subunit D [K02120]
- bhYOR_000094: V-type ATP synthase subunit E [K02121]
- bhYOR_000089: V-type ATP synthase subunit I [K02123]
- bhYOR_000088: V-type ATP synthase subunit K [K02124]
